Organism: Zea mays CML52
Source: MaizeGDB_E2P2_CML52 E2P2 pathway table (computationally predicted pathway/genome database)

Steps:
1. starch + n ATP + n H2O => a 6-phosphogluco-amylopectin + n AMP + n phosphate (EC 2.7.9.4)
   enzyme: alpha-glucan, water dikinase, encoded by Zm00019ab267350
2. a 6-phosphogluco-amylopectin + n ATP + n H2O => a 6-phosphogluco-3-phosphogluco-amylopectin + n AMP + n phosphate (EC 2.7.9.5)
   enzyme: phosphoglucan, water dikinase, encoded by Zm00019ab396190
3. a 6-phosphogluco-3-phosphogluco-amylopectin + n H2O => an exposed unphosphorylated, unbranched malto-oligosaccharide tail on amylopectin + n phosphate (EC 3.1.3)
   no enzyme is linked to this step in the database
4. a 6-phosphogluco-amylopectin + n H2O => an exposed unphosphorylated, unbranched malto-oligosaccharide tail on amylopectin + n phosphate (EC 3.1.3)
   no enzyme is linked to this step in the database
   follows step 1
5. an exposed unphosphorylated, unbranched malto-oligosaccharide tail on amylopectin + n H2O => maltose + an exposed unphosphorylated, (α-1,6)-branched malto-oligosaccharide tail on amylopectin (EC 3.2.1.2)
   no enzyme is linked to this step in the database
   follows step 3
6. an exposed unphosphorylated, (α-1,6)-branched malto-oligosaccharide tail on amylopectin + n H2O => amylopectin + n linear malto-oligosaccharide (EC 3.2.1.68)
   enzyme: isoamylase, encoded by Zm00019ab098330, Zm00019ab164650, Zm00019ab170460, Zm00019ab227670, Zm00019ab275530, Zm00019ab303890, Zm00019ab401830, Zm00019ab405930
   follows step 7
7. a linear malto-oligosaccharide + H2O => a linear malto-oligosaccharide + maltose (EC 3.2.1.2)
   no enzyme is linked to this step in the database
8. a glucan + maltotriose <=> a glucan + D-glucopyranose (EC 2.4.1.25)
   enzyme: 4-alpha-glucanotransferase, encoded by Zm00019ab261210, Zm00019ab261220, Zm00019ab264830, Zm00019ab316010, Zm00019ab317760, Zm00019ab365270
9. an exposed unphosphorylated, unbranched malto-oligosaccharide tail on amylopectin + n H2O => amylopectin + maltose (EC 3.2.1.2)
   enzyme: beta-amylase, encoded by Zm00019ab003990, Zm00019ab016990, Zm00019ab023650, Zm00019ab103420, Zm00019ab115240, Zm00019ab199040, Zm00019ab199070, Zm00019ab199080, Zm00019ab212090, Zm00019ab295600, Zm00019ab311620, Zm00019ab317820, Zm00019ab327460, Zm00019ab377330, Zm00019ab381140, Zm00019ab383740
   follows step 3, 4

Genes (32): Zm00019ab267350, Zm00019ab396190, Zm00019ab098330, Zm00019ab164650, Zm00019ab170460, Zm00019ab227670, Zm00019ab275530, Zm00019ab303890, Zm00019ab401830, Zm00019ab405930, Zm00019ab261210, Zm00019ab261220, Zm00019ab264830, Zm00019ab316010, Zm00019ab317760, Zm00019ab365270, Zm00019ab003990, Zm00019ab016990, Zm00019ab023650, Zm00019ab103420, Zm00019ab115240, Zm00019ab199040, Zm00019ab199070, Zm00019ab199080, Zm00019ab212090, Zm00019ab295600, Zm00019ab311620, Zm00019ab317820, Zm00019ab327460, Zm00019ab377330, Zm00019ab381140, Zm00019ab383740

This is the pathway starch degradation II

Identifier: PWY-6724
Synonyms: starch mobilization in chloroplast stroma; transitory starch degradation in chloroplast stroma; starch degradation in chloroplast stroma
Pathway class: Starch Degradation
Linked pathways: starch -> starch biosynthesis; D-GLUCOSE -> to cytosol -> sucrose biosynthesis I (from photosynthesis)
Evidence in the reference record: computational, experimental
References: PMID 12508068, 10907795, 15286293, 20443193, 11468361, 9750347, 9761796, 11359613, 12508060, 10652124, 20192737, 17631522, 20018599, 19141707

Summary (from the reference record of this pathway):
General Background Plants accumulate and mobilize starch in both photosynthetic tissue (leaves) and non-photosynthetic storage tissues (such as tuber and seed endosperm). In leaves, starch is synthesized during the light period and is degraded during the dark period. In storage tissues, starch is degraded during tuber sprouting and seed germinating. Except for seed endosperm where starch degradation occurs in an acellular tissue, starch degradation generally occurs in the plastids (chloroplast of leaves and amyloplast of tubers) where starch accumulates. Isoforms of the starch degradation enzymes are also found and in many cases abundant in extra-plastidic subcellular locations in leaves and tubers. Their physiological functions are not well understood [PMID 20192737]. About This Pathway In leaves, starch biosynthesis leads to the formation of granules in the chloroplast stroma during the light period and the granules are degraded during the dark period. The starch granules have very complex structures. Starch is composed of two different polyglucan chains, amylopectins and α-amyloses. The amylopectin chains form double helices that are tightly packed in layers of crystalline lamellae. Starch degradation must proceed from the outside of these granules and requires the disruption of the tight association between amylopectin chains [PMID 20192737]. Recent work has helped to reveal multiple enzymes that are involved in making the exterior polyglucan chains on the starch polymers more accessible to hydrolytic degradation. Notably, in Arabidopsis two enzymes, glucan, water dikinase (GWD) [PMID 16914145, 17666166] and phosphoglucan, water dikinase (PWD) [PMID 15686522, 15618411] sequentially catalyze the addition of phosphate to the C6 and then the C3 residues of glucosyl residues in the amylopectin chains to move them from an insoluble to a soluble state [PMID 19325165, 20192737]. The SEX4 glucan phosphatase can help to make these soluble chains better substrates for the hydrolytic activity of β-amylases by removing the phosphates residues [PMID 20192737]. β-amylases such as BAM3 remove maltose units from the α-1,4-linked unbranched chains of the amylopectin. Maltose is then transported out of the chloroplast for inclusion in various cytosolic sugar metabolism pathways. As BAM3 and other chloroplastic β-amylases release maltose from the exposed chains, they eventually encounter branch points introduced by α-1,6-linked glucosyl residues. Glucoses linked in this manner are not substrates for β-amylases so these enzymes cannot act on the exposed chains again until a debranching enzyme, such as isoamylase 3 (ISA3) removes the α-1,6 linkages. Chloroplastic β-amylases can then continue to release maltose units for export. Malto-oligosaccharide chains containing fewer than four glucosyl residues can be acted on by DPE1 or other chloroplastic disproportionating enzymes to release glucose. This glucose is also be transported to the cytosol for use in sugar metabolism [PMID 20192737]. Though it is not depicted in this pathway, Chloroplastic β-amylases enzymes also likey act on any α-1,4-linked-malto-oligosaccharide chains that are free in the stroma that contain at least four glucose residues [PMID 20192737]. In some species, including Chlamydomonas reinhardtii [PMID 17018036]and Oryza sativa (rice) [PMID 18621947], the malto-oligosaccharides may also be broken down to α-D-glucose 1-phosphate by malto-oligosaccharide phosphorylase enzymes (see reaction). Although a chloroplastic enzyme with this activity can be found in Arabidopsis (PHS1), there is no evidence that it actually participates in starch degradation in that species [PMID 15173560]. In general, the potential in planta role of these enzymes in starch degradation remains a matter of on-going debate and investigation [PMID 20192737].
